C5-Branched dibasic acid metabolism - Thermaerobacter sp. FW80
KEGG pathway thef00660
Organism: Thermaerobacter sp. FW80 (Prokaryotes > Bacteria > Clostridia > Thermaerobacter)
Projected from a reference pathway through KEGG orthologs, so not all of it need apply to this organism.
Class: Metabolism > Carbohydrate metabolism

Isoleucine biosynthesis, pyruvate => 2-oxobutanoate (module M00535, partly present):
1) Pyruvate => (R)-2-Methylmalate. Reaction R07399. No gene is listed for this step.
2) (R)-2-Methylmalate <=> 2-Methylmaleate. (R)-2-Methylmalate <=> 2-Methylmaleate + H2O (R03896, EC 4.2.1.35). Catalysed by 3-isopropylmalate/(R)-2-methylmalate dehydratase large subunit: leuC (E1B22_00425), E1B22_01020; 3-isopropylmalate/(R)-2-methylmalate dehydratase small subunit: leuD (E1B22_00430), E1B22_01015.
3) 2-Methylmaleate <=> D-erythro-3-Methylmalate. 2-Methylmaleate + H2O <=> D-erythro-3-Methylmalate (R03898, EC 4.2.1.35). Catalysed by 3-isopropylmalate/(R)-2-methylmalate dehydratase large subunit: leuC, E1B22_01020; 3-isopropylmalate/(R)-2-methylmalate dehydratase small subunit: leuD, E1B22_01015.
4) D-erythro-3-Methylmalate <=> 2-Oxobutanoate. 2-Oxobutanoate + CO2 + NADH + H+ <=> D-erythro-3-Methylmalate + NAD+ (R00994, EC 1.1.1.85). Catalysed by 3-isopropylmalate dehydrogenase: leuB (E1B22_00435).

Further reactions:
* Pyruvate => (S)-2-Acetolactate. (S)-2-Acetolactate + CO2 <=> 2 Pyruvate (R00226, EC 2.2.1.6). Catalysed by acetolactate synthase I/II/III large subunit: ilvB (E1B22_00445); acetolactate synthase I/III small subunit: ilvN (E1B22_00410).
* cis-Aconitate => Itaconate. cis-Aconitate <=> Itaconate + CO2 (R02243, EC 4.1.1.6). Catalysed by aconitate decarboxylase: E1B22_01010.
* Itaconate <=> Itaconyl-CoA. ATP + Itaconate + CoA <=> ADP + Orthophosphate + Itaconyl-CoA (R02404, EC 6.2.1.5). Catalysed by succinyl-CoA synthetase alpha subunit: sucD (E1B22_09950); succinyl-CoA synthetase beta subunit: sucC (E1B22_09955).
